Organism: Thioclava indica. Proteins placed by automatic annotation (unreviewed entries).

Member: apolipoprotein N-acyltransferase (EC 2.3.1.269). Genes: lnt (DT23_03165, A0A074JY38)
  N-terminal S-1,2-diacyl-sn-glyceryl-L-cysteinyl-[lipoprotein] + a glycerophospholipid = N-acyl-S-1,2-diacyl-sn-glyceryl-L-cysteinyl-[lipoprotein] + a 2-acyl-sn-glycero-3-phospholipid + H(+) [RHEA:48228]

Pathway: lipoprotein biosynthesis (N-acyl transfer) (protein modification) in Thioclava indica.
